NAD(+) biosynthesis in Thiogranum longum

Class: Cofactor biosynthesis. Proteins placed by automatic annotation (unreviewed entries).

Sub-pathway: iminoaspartate from L-aspartate (oxidase route)
Step 1 of 1: L-aspartate oxidase (EC 1.4.3.16). Genes: DFR30_0805 (A0A4R1HAH4)
  L-aspartate + O2 = iminosuccinate + H2O2 [RHEA:25876]

Sub-pathway: quinolinate from iminoaspartate
Step 1 of 1: quinolinate synthase (EC 2.5.1.72). Genes: nadA (DFR30_0588, A0A4R1HB30)
  iminosuccinate + dihydroxyacetone phosphate = quinolinate + phosphate + 2 H2O + H(+) [RHEA:25888]

Sub-pathway: nicotinate D-ribonucleotide from quinolinate
Step 1 of 1: nicotinate-nucleotide diphosphorylase (carboxylating) (EC 2.4.2.19). Genes: DFR30_2425 (A0A4R1HFV3)
  nicotinate beta-D-ribonucleotide + CO2 + diphosphate = quinolinate + 5-phospho-alpha-D-ribose 1-diphosphate + 2 H(+) [RHEA:12733]

Sub-pathway: deamido-NAD(+) from nicotinate D-ribonucleotide
Step 1 of 1: nicotinate-nucleotide adenylyltransferase (EC 2.7.7.18). Genes: nadD (DFR30_0772, A0A4R1HDZ9)
  nicotinate beta-D-ribonucleotide + ATP + H(+) = deamido-NAD(+) + diphosphate [RHEA:22860]

Sub-pathway: NAD(+) from deamido-NAD(+) (L-Gln route)
Step 1 of 1: NAD(+) synthase (glutamine-hydrolyzing) (EC 6.3.5.1). Genes: nadE (DFR30_0570, A0A4R1HJE7)
  deamido-NAD(+) + L-glutamine + ATP + H2O = L-glutamate + AMP + diphosphate + NAD(+) + H(+) [RHEA:24384]
